Phosphatidylethanolamine biosynthesis in Nesospiza acunhae

Class: Phospholipid metabolism. Proteins placed by automatic annotation (unreviewed entries).

Other members. Genes: Pisd (NESACU_R00241, A0A7K7RI87), Pcyt2 (NESACU_R11205, A0A7K7SBS1)
